Protein biosynthesis > ribosome biogenesis > small ribosomal subunit (SSU) > SSU proteome > component RPS21
Cucumis sativus L., MapMan bin assignment (PLAZA 5.0)

Identifier: 17.1.3.1.23
Parent bin: Protein biosynthesis > ribosome biogenesis > small ribosomal subunit (SSU) > SSU proteome

Genes assigned to this bin (2):
- CsaV3_3G014610
- CsaV3_6G017200
